Target: Mta2
Organism: Rattus norvegicus (translated from human by orthology)
Identifier: B2GV01

Regulation collected from pathway and interaction resources:
Phosphorylation at Ser435 by Cdk2 [HPRD, PhosphoSite, phosphoELM]